Polypeptide chain elongation in Roseimaritima multifibrata

Class: Protein biosynthesis. Proteins placed by automatic annotation (unreviewed entries).

Other members. Genes: efp (FF011L_39590, A0A517MJV5)
